SLC44A2
Organism: Homo sapiens
Evidence: text mining, prediction, high-throughput screens or automatic expansion of pathway diagrams; not curated as such by hand
Identifier: Q8IWA5
Protein name: Choline transporter-like protein 2

Text-mined or predicted regulation:
1. Transcription factors without a cited paper, each regulates transcription of SLC44A2: ADNP, SP4 [ReMap, DoRothEA confidence D]; CEBPA [HOCOMOCO, PAZAR, DoRothEA confidence C]; CTCF, E2F1, EGR1, ESR1, ETS1, GATA2, GATA3, HNF4A, TFAP2C [PAZAR, DoRothEA confidence D]; EBF1 [ENCODE-proximal]; HDAC2 [ENCODE-distal]; SOX2, STAT1 [JASPAR, PAZAR, DoRothEA confidence C]

Intercellular roles and location: cell surface, intracellular, plasma membrane, receptor, transmembrane, transporter